Pathway: Inositol phosphate metabolism - Xanthomonas citri subsp. citri 306
KEGG pathway xct00562
Organism: Xanthomonas citri subsp. citri 306 (Prokaryotes > Bacteria > other Gammaproteobacteria > Xanthomonas)
Genes are placed on KEGG's reference pathway by orthology. The organism may not use every step.
Class: Metabolism > Carbohydrate metabolism

Reactions
- 1D-myo-Inositol 3-phosphate => myo-Inositol. 1D-myo-Inositol 3-phosphate + H2O <=> myo-Inositol + Orthophosphate (R01187, EC 3.1.3.25). Catalysed by myo-inositol-1(or 4)-monophosphatase: J151_02557.
- 1-Phosphatidyl-D-myo-inositol => Inositol 1-phosphate. 1-Phosphatidyl-D-myo-inositol + H2O <=> Inositol 1-phosphate + 1,2-Diacyl-sn-glycerol (R03332, EC 3.1.4.3). Catalysed by phospholipase C: J151_01150.
- Inositol 1-phosphate => myo-Inositol. Inositol 1-phosphate + H2O <=> myo-Inositol + Orthophosphate (R01185, EC 3.1.3.25). Catalysed by myo-inositol-1(or 4)-monophosphatase: J151_02557.
- myo-Inositol 4-phosphate => myo-Inositol. myo-Inositol 4-phosphate + H2O <=> myo-Inositol + Orthophosphate (R01186, EC 3.1.3.25). Catalysed by myo-inositol-1(or 4)-monophosphatase: J151_02557.
- Phytic acid => D-myo-Inositol 1,2,4,5,6-pentakisphosphate. Phytic acid + H2O <=> D-myo-Inositol 1,2,4,5,6-pentakisphosphate + Orthophosphate (R03371, EC 3.1.3.8). Catalysed by 3-phytase: J151_02696.
- Phytic acid => Inositol 1,2,3,5,6-pentakisphosphate. Phytic acid + H2O <=> Inositol 1,2,3,5,6-pentakisphosphate + Orthophosphate (R03372, EC 3.1.3.26). Catalysed by 4-phytase / acid phosphatase: J151_00678, J151_00938, J151_04311.
